# Thiamine metabolism - Providencia rettgeri
KEGG pathway prg00730
Organism: Providencia rettgeri (Prokaryotes > Bacteria > Enterobacteria > Providencia)
Projected from a reference pathway through KEGG orthologs, so not all of it need apply to this organism.
Class: Metabolism > Metabolism of cofactors and vitamins

## Thiamine biosynthesis, prokaryotes, AIR (+ DXP/tyrosine) => TMP/TPP (module M00127, complete in this genome)
(1) Sulfur-carrier protein => Adenylyl-[sulfur-carrier protein]. Sulfur-carrier protein + ATP <=> Adenylyl-[sulfur-carrier protein] + Diphosphate (R07459, EC 2.7.7.73). Catalysed by sulfur carrier protein ThiS adenylyltransferase: thiF (RB151_004040).
(2) Adenylyl-[sulfur-carrier protein] => Thiocarboxy-[sulfur-carrier protein]. [Enzyme]-S-sulfanylcysteine + Adenylyl-[sulfur-carrier protein] + Reduced acceptor <=> AMP + Thiocarboxy-[sulfur-carrier protein] + [Enzyme]-cysteine + Acceptor (R07461, EC 2.8.1.4). Catalysed by tRNA uracil 4-sulfurtransferase: thiI (RB151_007400).
(3) New starting compound: L-Tyrosine => Iminoglycine. L-Tyrosine + S-Adenosyl-L-methionine + Reduced acceptor <=> Iminoglycine + 4-Cresol + 5'-Deoxyadenosine + L-Methionine + Acceptor (R10246, EC 4.1.99.19). Catalysed by 2-iminoacetate synthase: thiH (RB151_004010).
(4) 1-Deoxy-D-xylulose 5-phosphate + Iminoglycine + Thiocarboxy-[sulfur-carrier protein] => 2-[(2R,5Z)-2-Carboxy-4-methylthiazol-5(2H)-ylidene]ethyl phosphate. 1-Deoxy-D-xylulose 5-phosphate + Iminoglycine + Thiocarboxy-[sulfur-carrier protein] <=> 2-[(2R,5Z)-2-Carboxy-4-methylthiazol-5(2H)-ylidene]ethyl phosphate + Sulfur-carrier protein + 2 H2O (R10247, EC 2.8.1.10). Catalysed by thiazole synthase: thiG (RB151_004020).
(5) 2-[(2R,5Z)-2-Carboxy-4-methylthiazol-5(2H)-ylidene]ethyl phosphate => 2-(2-Carboxy-4-methylthiazol-5-yl)ethyl phosphate. Reaction R09977. No gene is listed for this step.
(6) New starting compound: Aminoimidazole ribotide => 4-Amino-2-methyl-5-(phosphooxymethyl)pyrimidine. Aminoimidazole ribotide + S-Adenosyl-L-methionine <=> 4-Amino-2-methyl-5-(phosphooxymethyl)pyrimidine + 5'-Deoxyadenosine + L-Methionine + Formate + CO (R03472, EC 4.1.99.17). Catalysed by phosphomethylpyrimidine synthase: thiC (RB151_004060).
(7) 4-Amino-2-methyl-5-(phosphooxymethyl)pyrimidine => 4-Amino-5-hydroxymethyl-2-methylpyrimidine diphosphate. ATP + 4-Amino-2-methyl-5-(phosphooxymethyl)pyrimidine <=> ADP + 4-Amino-5-hydroxymethyl-2-methylpyrimidine diphosphate (R04509, EC 2.7.4.7). Catalysed by hydroxymethylpyrimidine/phosphomethylpyrimidine kinase: thiD (RB151_024820).
(8) 4-Amino-5-hydroxymethyl-2-methylpyrimidine diphosphate + 2-(2-Carboxy-4-methylthiazol-5-yl)ethyl phosphate => Thiamin monophosphate. 4-Amino-5-hydroxymethyl-2-methylpyrimidine diphosphate + 2-(2-Carboxy-4-methylthiazol-5-yl)ethyl phosphate <=> Thiamin monophosphate + Diphosphate + CO2 (R10712, EC 2.5.1.3). Catalysed by thiamine-phosphate pyrophosphorylase: thiE (RB151_004050).
(9) Thiamin monophosphate => Thiamin diphosphate. ATP + Thiamin monophosphate <=> ADP + Thiamin diphosphate (R00617, EC 2.7.4.16). Catalysed by thiamine-monophosphate kinase: thiL (RB151_007210).

## Thiamine salvage pathway, HMP/HET => TMP (module M00899, complete in this genome)
(1) 5-(2-Hydroxyethyl)-4-methylthiazole => 4-Methyl-5-(2-phosphooxyethyl)thiazole. ATP + 5-(2-Hydroxyethyl)-4-methylthiazole <=> ADP + 4-Methyl-5-(2-phosphooxyethyl)thiazole (R04448, EC 2.7.1.50). Catalysed by hydroxyethylthiazole kinase: thiM (RB151_044510).
(2) New starting compound: 4-Amino-5-hydroxymethyl-2-methylpyrimidine => 4-Amino-2-methyl-5-(phosphooxymethyl)pyrimidine. ATP + 4-Amino-5-hydroxymethyl-2-methylpyrimidine <=> ADP + 4-Amino-2-methyl-5-(phosphooxymethyl)pyrimidine (R03471, EC 2.7.1.49). Catalysed by hydroxymethylpyrimidine/phosphomethylpyrimidine kinase: thiD.
(3) 4-Amino-2-methyl-5-(phosphooxymethyl)pyrimidine => 4-Amino-5-hydroxymethyl-2-methylpyrimidine diphosphate. Reaction R04509 (thiD), as in step 7 of module M00127.
(4) 4-Amino-5-hydroxymethyl-2-methylpyrimidine diphosphate + 4-Methyl-5-(2-phosphooxyethyl)thiazole => Thiamin monophosphate. 4-Amino-5-hydroxymethyl-2-methylpyrimidine diphosphate + 4-Methyl-5-(2-phosphooxyethyl)thiazole <=> Diphosphate + Thiamin monophosphate (R03223, EC 2.5.1.3). Catalysed by thiamine-phosphate pyrophosphorylase: thiE.

## Further reactions
* Thiamin monophosphate => Thiamine. Thiamin monophosphate + H2O <=> Thiamine + Orthophosphate (R02135, EC 3.1.3.1, 3.1.3.100). Catalysed by alkaline phosphatase: phoA (RB151_006140); ribosome biogenesis GTPase / thiamine phosphate phosphatase: rsgA (RB151_041720).
* Thiamin diphosphate => Thiamin monophosphate. Thiamin diphosphate + H2O <=> Thiamin monophosphate + Orthophosphate (R00615, EC 3.6.1.-). Catalysed by ribosome biogenesis GTPase / thiamine phosphate phosphatase: rsgA.
* Thiamin diphosphate => Thiamin triphosphate. Thiamin diphosphate + ADP <=> Thiamin triphosphate + AMP (R11319, EC 2.7.4.3). Catalysed by adenylate kinase: adk (RB151_033780).
* Thiamine => Thiamin monophosphate. ATP + Thiamine <=> ADP + Thiamin monophosphate (R02134, EC 2.7.1.89). Catalysed by thiamine kinase: thiK (RB151_025460).
* D-Glyceraldehyde 3-phosphate + Pyruvate => 1-Deoxy-D-xylulose 5-phosphate. Pyruvate + D-Glyceraldehyde 3-phosphate <=> 1-Deoxy-D-xylulose 5-phosphate + CO2 (R05636, EC 2.2.1.7). Catalysed by 1-deoxy-D-xylulose-5-phosphate synthase: dxs (RB151_007370).
* [Enzyme]-cysteine + L-Cysteine => [Enzyme]-S-sulfanylcysteine. [Enzyme]-cysteine + L-Cysteine <=> [Enzyme]-S-sulfanylcysteine + L-Alanine (R07460, EC 2.8.1.7). Catalysed by cysteine desulfurase: iscS (RB151_028020).

## Modules complete in this genome
* Thiamine biosynthesis, prokaryotes, AIR (+ DXP/tyrosine) => TMP/TPP (M00127)
* Thiamine salvage pathway, HMP/HET => TMP (M00899)
